Reactions without an EC number in the metabolic network bigg_iAF1260 of Escherichia coli (strain K12) (part 1 of 2)

- H(+) (translocated) <=> H(+) [periplasmic space]
- H(+) (translocated) <=> H(+) [extracellular region]
- H(+) (translocated) <=> H(+) [cytoplasm]
- Glycolate oxidase (GLYCTO2): ubiquinone-8 + glycolate => ubiquinol-8 + glyoxylate [cytoplasm]. Genes: glcD and glcE and glcF
- Glycolate oxidase (GLYCTO4): 2-demethylmenaquinone-8 + glycolate => 2-demethylmenaquinol-8 + glyoxylate [cytoplasm]. Genes: glcD and glcE and glcF
- Hydrogen sulfide oxidation (H2SO): hydrogen sulfide + 2 O2 => H(+) + sulfate [cytoplasm]
- Heptosyltransferase III (LPS core synthesis) (HEPT3): ADP-L-glycero-beta-D-manno-heptose + phospho-heptosyl-heptosyl-Kdo2-lipidA => ADP + H(+) + inner core oligosaccharide-lipid A [cytoplasm]. Genes: waaQ
- Core oligosaccharide lipid A:hexadecanoate transferase (n-C16:0) (extracellular membrane) (LIPAHT2ex): hexadecanoate + Core oligosaccharide lipid A => hepta-acylated core oligosaccharide lipid A + 3 H(+) + H2O [extracellular region]. Genes: pagP
- Lysophospholipase L1 (2-acylglycerophosphotidate, n-C16:1) (periplasm) (LPLIPAL1A161pp): 1-hexadec-9-enoyl-sn-glycerol 3-phosphate + H2O => (9Z)-hexadecenoate + sn-glycerol 3-phosphate [periplasmic space]. Genes: tesA
- Lysophospholipase L1 (2-acylglycerophosphotidate, n-C18:1) (periplasm) (LPLIPAL1A181pp): 1-(11E-octadecenoyl)-sn-glycero-3-phosphate + H2O => (9Z)-octadecenoate + sn-glycerol 3-phosphate + H(+) [periplasmic space]. Genes: tesA
- Lysophospholipase L1 (2-acylglycerophosphoethanolamine, n-C12:0) (periplasm) (LPLIPAL1E120pp): PE(12:0/0:0) + H2O => glycerophosphatidylethanolamine + H(+) + dodecanoate [periplasmic space]. Genes: tesA
- Lysophospholipase L1 (2-acylglycerophosphoethanolamine, n-C14:0) (periplasm) (LPLIPAL1E140pp): 1-tetradecanoyl-sn-glycero-3-phosphoethanolamine + H2O => glycerophosphatidylethanolamine + H(+) + tetradecanoate [periplasmic space]. Genes: tesA
- Lysophospholipase L1 (2-acylglycerophosphoethanolamine, n-C14:1) (periplasm) (LPLIPAL1E141pp): 1-Acyl-sn-glycero-3-phosphoethanolamine (n-C14:1) + H2O => (9E)-tetradecenoic acid + glycerophosphatidylethanolamine + H(+) [periplasmic space]. Genes: tesA
- Lysophospholipase L1 (2-acylglycerophosphoethanolamine, n-C16:0) (periplasm) (LPLIPAL1E160pp): 1-hexadecanoyl-sn-glycero-3-phosphoethanolamine + H2O => hexadecanoate + glycerophosphatidylethanolamine + H(+) [periplasmic space]. Genes: tesA
- Lysophospholipase L1 (2-acylglycerophosphoethanolamine, n-C16:1) (periplasm) (LPLIPAL1E161pp): a 1-acyl-sn-glycero-3-phosphoethanolamine (n-C16:1) + H2O => (9Z)-hexadecenoate + glycerophosphatidylethanolamine + H(+) [periplasmic space]. Genes: tesA
- Lysophospholipase L1 (2-acylglycerophosphoethanolamine, n-C18:1) (periplasm) (LPLIPAL1E181pp): 1-Oleoylglycerophosphoethanolamine (Delta 9) + H2O => glycerophosphatidylethanolamine + (9Z)-octadecenoate + H(+) [periplasmic space]. Genes: tesA
- Lysophospholipase L1 (2-acylglycerophosphoglycerol, n-C14:0) (periplasm) (LPLIPAL1G140pp): 1-tetradecanoyl-sn-glycero-3-phospho-(1'-sn-glycerol) + H2O => sn-glycero-3-phospho-(1'-rac-glycerol) + H(+) + tetradecanoate [periplasmic space]. Genes: tesA
- Lysophospholipase L1 (2-acylglycerophosphoglycerol, n-C14:1) (periplasm) (LPLIPAL1G141pp): 1-Acyl-sn-glycero-3-phosphoglycerol (n-C14:1) + H2O => sn-glycero-3-phospho-(1'-rac-glycerol) + (9E)-tetradecenoic acid + H(+) [periplasmic space]. Genes: tesA
- Lysophospholipase L1 (2-acylglycerophosphoglycerol, n-C16:0) (periplasm) (LPLIPAL1G160pp): 1-hexadecanoyl-sn-glycero-3-phospho-(1'-sn-glycerol) + H2O => hexadecanoate + sn-glycero-3-phospho-(1'-rac-glycerol) + H(+) [periplasmic space]. Genes: tesA
- Lysophospholipase L1 (2-acylglycerophosphoglycerol, n-C16:1) (periplasm) (LPLIPAL1G161pp): PG(16:1(9Z)/0:0) + H2O => sn-glycero-3-phospho-(1'-rac-glycerol) + (9Z)-hexadecenoate + 2 H(+) [periplasmic space]. Genes: tesA
- Lysophospholipase L1 (2-acylglycerophosphoglycerol, n-C18:0) (periplasm) (LPLIPAL1G180pp): 1-octadecanoyl-sn-glycero-3-phospho-(1'-sn-glycerol) + H2O => sn-glycero-3-phospho-(1'-rac-glycerol) + H(+) + octadecanoate [periplasmic space]. Genes: tesA
- Lysophospholipase L1 (2-acylglycerophosphoglycerol, n-C18:1) (periplasm) (LPLIPAL1G181pp): 1-Acyl-sn-glycero-3-phosphoglycerol (n-C18:1) + H2O => sn-glycero-3-phospho-(1'-rac-glycerol) + (9Z)-octadecenoate + H(+) [periplasmic space]. Genes: tesA
- Lysophospholipase L2 (2-acylglycerophosphotidate, n-C16:1) (LPLIPAL2A161): 2-hexadec-9-enoyl-sn-glycerol 3-phosphate + H2O => (9Z)-hexadecenoate + sn-glycerol 3-phosphate [cytoplasm]. Genes: pldB
- Lysophospholipase L2 (2-acylglycerophosphotidate, n-C18:1) (LPLIPAL2A181): 2-octadec-11-enoyl-sn-glycerol 3-phosphate + H2O => (9Z)-octadecenoate + sn-glycerol 3-phosphate [cytoplasm]. Genes: pldB
- Lysophospholipase L2 (acyltransferase, 2-acyl-glycerophosphoethanolamine, n-C12:0) (LPLIPAL2ATE120): dilauroyl phosphatidylglycerol + 2-dodecanoyl-sn-glycero-3-phosphoethanolamine => glycerophosphatidylethanolamine + Acyl phosphatidylglycerol (n-C12:0) + H(+) [cytoplasm]. Genes: pldB
- Lysophospholipase L2 (acyltransferase, 2-acyl-glycerophosphoethanolamine, n-C14:0) (LPLIPAL2ATE140): Phosphatidylglycerol (ditetradecanoyl, n-C14:0) + PE(0:0/14:0) => glycerophosphatidylethanolamine + Acyl phosphatidylglycerol (n-C14:0) [cytoplasm]. Genes: pldB
- Lysophospholipase L2 (acyltransferase, 2-acyl-glycerophosphoethanolamine, n-C14:1) (LPLIPAL2ATE141): 2-Acyl-sn-glycero-3-phosphoethanolamine (n-C14:1) + Phosphatidylglycerol (ditetradec-7-enoyl, n-C14:1) => glycerophosphatidylethanolamine + Acyl phosphatidylglycerol (n-C14:1) [cytoplasm]. Genes: pldB
- Lysophospholipase L2 (acyltransferase, 2-acyl-glycerophosphoethanolamine, n-C16:0) (LPLIPAL2ATE160): dipalmitoyl phosphatidylglycerol + 2-hexadecanoyl-sn-glycero-3-phosphoethanolamine => glycerophosphatidylethanolamine + Acyl phosphatidylglycerol (n-C16:0) + H(+) [cytoplasm]. Genes: pldB
- Lysophospholipase L2 (acyltransferase, 2-acyl-glycerophosphoethanolamine, n-C16:1) (LPLIPAL2ATE161): 2-Acyl-sn-glycero-3-phosphoethanolamine (n-C16:1) + Phosphatidylglycerol (dihexadec-9-enoyl, n-C16:1) => glycerophosphatidylethanolamine + Acyl phosphatidylglycerol (n-C16:1) [cytoplasm]. Genes: pldB
- Lysophospholipase L2 (acyltransferase, 2-acyl-glycerophosphoethanolamine, n-C18:0) (LPLIPAL2ATE180): distearoyl phosphatidylglycerol + 2-octadecanoyl-sn-glycero-3-phosphoethanolamine zwitterion => glycerophosphatidylethanolamine + Acyl phosphatidylglycerol (n-C18:0) + H(+) [cytoplasm]. Genes: pldB
- Lysophospholipase L2 (acyltransferase, 2-acyl-glycerophosphoethanolamine, n-C18:1) (LPLIPAL2ATE181): 2-Acyl-sn-glycero-3-phosphoethanolamine (n-C18:1) + Phosphatidylglycerol (dioctadec-11-enoyl, n-C18:1) => glycerophosphatidylethanolamine + Acyl phosphatidylglycerol (n-C18:1) [cytoplasm]. Genes: pldB
- Lysophospholipase L2 (acyltransferase, 2-acyl-glycerophosphoglycerol, n-C12:0) (LPLIPAL2ATG120): dilauroyl phosphatidylglycerol + 2-Acyl-sn-glycero-3-phosphoglycerol (n-C12:0) => sn-glycero-3-phospho-(1'-rac-glycerol) + Acyl phosphatidylglycerol (n-C12:0) [cytoplasm]. Genes: pldB
- Lysophospholipase L2 (acyltransferase, 2-acyl-glycerophosphoglycerol, n-C14:0) (LPLIPAL2ATG140): 2-tetradecanoyl-sn-glycero-3-phospho-(1'-sn-glycerol) + Phosphatidylglycerol (ditetradecanoyl, n-C14:0) => sn-glycero-3-phospho-(1'-rac-glycerol) + Acyl phosphatidylglycerol (n-C14:0) [cytoplasm]. Genes: pldB
- Lysophospholipase L2 (acyltransferase, 2-acyl-glycerophosphoglycerol, n-C14:1) (LPLIPAL2ATG141): Phosphatidylglycerol (ditetradec-7-enoyl, n-C14:1) + 2-Acyl-sn-glycero-3-phosphoglycerol (n-C14:1) => sn-glycero-3-phospho-(1'-rac-glycerol) + Acyl phosphatidylglycerol (n-C14:1) [cytoplasm]. Genes: pldB
- Lysophospholipase L2 (acyltransferase, 2-acyl-glycerophosphoglycerol, n-C16:0) (LPLIPAL2ATG160): 2-hexadecanoyl-sn-glycero-3-phospho-(1'-sn-glycerol) + dipalmitoyl phosphatidylglycerol => sn-glycero-3-phospho-(1'-rac-glycerol) + Acyl phosphatidylglycerol (n-C16:0) [cytoplasm]. Genes: pldB
- Lysophospholipase L2 (acyltransferase, 2-acyl-glycerophosphoglycerol, n-C16:1) (LPLIPAL2ATG161): 2-Acyl-sn-glycero-3-phosphoglycerol (n-C16:1) + Phosphatidylglycerol (dihexadec-9-enoyl, n-C16:1) => sn-glycero-3-phospho-(1'-rac-glycerol) + Acyl phosphatidylglycerol (n-C16:1) [cytoplasm]. Genes: pldB
- Lysophospholipase L2 (acyltransferase, 2-acyl-glycerophosphoglycerol, n-C18:0) (LPLIPAL2ATG180): distearoyl phosphatidylglycerol + 2-Acyl-sn-glycero-3-phosphoglycerol (n-C18:0) => sn-glycero-3-phospho-(1'-rac-glycerol) + Acyl phosphatidylglycerol (n-C18:0) [cytoplasm]. Genes: pldB
- Lysophospholipase L2 (acyltransferase, 2-acyl-glycerophosphoglycerol, n-C18:1) (LPLIPAL2ATG181): 2-Acyl-sn-glycero-3-phosphoglycerol (n-C18:1) + Phosphatidylglycerol (dioctadec-11-enoyl, n-C18:1) => sn-glycero-3-phospho-(1'-rac-glycerol) + Acyl phosphatidylglycerol (n-C18:1) [cytoplasm]. Genes: pldB
- Lysophospholipase L2 (2-acylglycerophosphoethanolamine, n-C12:0) (LPLIPAL2E120): 2-dodecanoyl-sn-glycero-3-phosphoethanolamine + H2O => glycerophosphatidylethanolamine + H(+) + dodecanoate [cytoplasm]. Genes: pldB
- Lysophospholipase L2 (2-acylglycerophosphoethanolamine, n-C14:0) (LPLIPAL2E140): PE(0:0/14:0) + H2O => glycerophosphatidylethanolamine + H(+) + tetradecanoate [cytoplasm]. Genes: pldB
- Lysophospholipase L2 (2-acylglycerophosphoethanolamine, n-C14:1) (LPLIPAL2E141): 2-Acyl-sn-glycero-3-phosphoethanolamine (n-C14:1) + H2O => (9E)-tetradecenoic acid + glycerophosphatidylethanolamine + H(+) [cytoplasm]. Genes: pldB
- Lysophospholipase L2 (2-acylglycerophosphoethanolamine, n-C16:1) (LPLIPAL2E161): 2-Acyl-sn-glycero-3-phosphoethanolamine (n-C16:1) + H2O => (9Z)-hexadecenoate + glycerophosphatidylethanolamine [cytoplasm]. Genes: pldB
- Lysophospholipase L2 (2-acylglycerophosphoethanolamine, n-C18:1) (LPLIPAL2E181): 2-Acyl-sn-glycero-3-phosphoethanolamine (n-C18:1) + H2O => glycerophosphatidylethanolamine + (9Z)-octadecenoate + H(+) [cytoplasm]. Genes: pldB
- Lysophospholipase L2 (2-acylglycerophosphoglycerol, n-C12:0) (LPLIPAL2G120): 2-Acyl-sn-glycero-3-phosphoglycerol (n-C12:0) + H2O => sn-glycero-3-phospho-(1'-rac-glycerol) + dodecanoate [cytoplasm]. Genes: pldB
- Lysophospholipase L2 (2-acylglycerophosphoglycerol, n-C14:0) (LPLIPAL2G140): 2-tetradecanoyl-sn-glycero-3-phospho-(1'-sn-glycerol) + H2O => sn-glycero-3-phospho-(1'-rac-glycerol) + tetradecanoate [cytoplasm]. Genes: pldB
- Lysophospholipase L2 (2-acylglycerophosphoglycerol, n-C14:1) (LPLIPAL2G141): 2-Acyl-sn-glycero-3-phosphoglycerol (n-C14:1) + H2O => sn-glycero-3-phospho-(1'-rac-glycerol) + (9E)-tetradecenoic acid + H(+) [cytoplasm]. Genes: pldB
- Lysophospholipase L2 (2-acylglycerophosphoglycerol, n-C16:0) (LPLIPAL2G160): 2-hexadecanoyl-sn-glycero-3-phospho-(1'-sn-glycerol) + H2O => hexadecanoate + sn-glycero-3-phospho-(1'-rac-glycerol) [cytoplasm]. Genes: pldB
- Lysophospholipase L2 (2-acylglycerophosphoglycerol, n-C16:1) (LPLIPAL2G161): 2-Acyl-sn-glycero-3-phosphoglycerol (n-C16:1) + H2O => sn-glycero-3-phospho-(1'-rac-glycerol) + (9Z)-hexadecenoate [cytoplasm]. Genes: pldB
- Lysophospholipase L2 (2-acylglycerophosphoglycerol, n-C18:0) (LPLIPAL2G180): 2-Acyl-sn-glycero-3-phosphoglycerol (n-C18:0) + H2O => sn-glycero-3-phospho-(1'-rac-glycerol) + octadecanoate [cytoplasm]. Genes: pldB
- Lysophospholipase L2 (2-acylglycerophosphoglycerol, n-C18:1) (LPLIPAL2G181): 2-Acyl-sn-glycero-3-phosphoglycerol (n-C18:1) + H2O => sn-glycero-3-phospho-(1'-rac-glycerol) + (9Z)-octadecenoate + H(+) [cytoplasm]. Genes: pldB
- N-acetylornithine deacetylase (NACODA): N-acetyl-L-glutamate 5-semialdehyde + H2O => L-glutamate 5-semialdehyde + acetate [cytoplasm]. Genes: argE
- Phosphatidate phosphatase (periplasmic, n-C14:0) (PAPA140pp): dimyristoyl phosphatidic acid + H2O => 1,2 ditetradecanoylglycerol + phosphate [periplasmic space]. Genes: pgpB
- Phosphatidate phosphatase (n-C14:0) (PAPA140): dimyristoyl phosphatidic acid + H2O => 1,2 ditetradecanoylglycerol + phosphate [cytoplasm]. Genes: pgpB
- Phosphatidate phosphatase (periplasmic, n-C18:0) (PAPA180pp): 3-(Phosphonooxy)-1,2-propanediyl dioctadecanoate + H2O => 2 H(+) + 1,2-dioctadecanoylglycerol + phosphate [periplasmic space]. Genes: pgpB
- Phosphatidate phosphatase (n-C18:0) (PAPA180): 3-(Phosphonooxy)-1,2-propanediyl dioctadecanoate + H2O => 2 H(+) + 1,2-dioctadecanoylglycerol + phosphate [cytoplasm]. Genes: pgpB
- Pyridoxine 5'-phosphate oxidase (anaerboic (PDX5PO2): NAD(+) + pyridoxine 5'-phosphate => NADH + pyridoxal 5'-phosphate + H(+) [cytoplasm]
- Pyridoxine 5'-phosphate synthase (PDX5PS): NAD(+) + 1-deoxy-D-xylulose 5-phosphate + 4-(phosphooxy)-L-threonine => NADH + CO2 + H(+) + pyridoxine 5'-phosphate + phosphate + 2 H2O [cytoplasm]. Genes: pdxA and pdxJ
- Phosphoethanolamine transferase (c-C16:1) (PETNT161pp): alpha-Kdo-(2->4)-alpha-Kdo-(2->6)-lipid A (E. coli) + Phosphatidylethanolamine (dihexadec-9enoyl, n-C16:1) => Phosphoethanolamine KDO(2)-lipid (A) + 1,2-Diacyl-sn-glycerol (dihexadec-9-enoyl, n-C16:1) [periplasmic space]. Genes: eptB
- Phosphoethanolamine transferase (c-C16:1) (PETNT181pp): Phosphatidylethanolamine (dioctadec-11-enoyl, n-C18:1) + alpha-Kdo-(2->4)-alpha-Kdo-(2->6)-lipid A (E. coli) => Phosphoethanolamine KDO(2)-lipid (A) + 1,2-Diacyl-sn-glycerol (dioctadec-11-enoyl, n-C18:1) [periplasmic space]. Genes: eptB
- Phosphatidylglycerol phosphate phosphatase (periplasm, n-C14:0) (PGPP140pp): Phosphatidylglycerophosphate (ditetradecanoyl, n-C14:0) + H2O => Phosphatidylglycerol (ditetradecanoyl, n-C14:0) + H(+) + phosphate [periplasmic space]. Genes: pgpA or pgpB
- Phosphatidylglycerol phosphate phosphatase (n-C14:0) (PGPP140): Phosphatidylglycerophosphate (ditetradecanoyl, n-C14:0) + H2O => Phosphatidylglycerol (ditetradecanoyl, n-C14:0) + H(+) + phosphate [cytoplasm]. Genes: pgpA or pgpB
- Phosphatidylglycerol phosphate phosphatase (periplasm, n-C14:1) (PGPP141pp): Phosphatidylglycerophosphate (ditetradec-7-enoyl, n-C14:1) + H2O => H(+) + Phosphatidylglycerol (ditetradec-7-enoyl, n-C14:1) + phosphate [periplasmic space]. Genes: pgpA or pgpB
- Phosphatidylglycerol phosphate phosphatase (n-C14:1) (PGPP141): Phosphatidylglycerophosphate (ditetradec-7-enoyl, n-C14:1) + H2O => H(+) + Phosphatidylglycerol (ditetradec-7-enoyl, n-C14:1) + phosphate [cytoplasm]. Genes: pgpA or pgpB
- Phosphatidylglycerol synthase (n-C14:0) (PGSA140): sn-glycerol 3-phosphate + CDP-1,2-ditetradecanoylglycerol => CMP + Phosphatidylglycerophosphate (ditetradecanoyl, n-C14:0) [cytoplasm]. Genes: pgsA
- Phosphatidylglycerol synthase (n-C14:1) (PGSA141): sn-glycerol 3-phosphate + CDP-1,2-ditetradec-7-enoylglycerol => CMP + Phosphatidylglycerophosphate (ditetradec-7-enoyl, n-C14:1) [cytoplasm]. Genes: pgsA
- Phospholipase A1 (phosphatidate, n-C16:1) (periplasm) (PLIPA1A161pp): 1,2-dihexadec-9-enoyl-sn-glycerol 3-phosphate + H2O => (9Z)-hexadecenoate + 2-hexadec-9-enoyl-sn-glycerol 3-phosphate [periplasmic space]. Genes: pldA
- Phospholipase A1 (phosphatidate, n-C18:1) (periplasm) (PLIPA1A181pp): 1,2-dioctadec-11-enoyl-sn-glycerol 3-phosphate + H2O => (9Z)-octadecenoate + 2-octadec-11-enoyl-sn-glycerol 3-phosphate [periplasmic space]. Genes: pldA
- Phospholipase A1 (phosphatidylethanolamine, n-C12:0) (periplasm) (PLIPA1E120pp): 1,2-didodecanoyl-sn-glycero-3-phosphoethanolamine + H2O => H(+) + 2-dodecanoyl-sn-glycero-3-phosphoethanolamine + dodecanoate [periplasmic space]. Genes: pldA
- Phospholipase A1 (phosphatidylethanolamine, n-C14:0) (periplasm) (PLIPA1E140pp): Phosphatidylethanolamine (ditetradecanoyl, n-C14:0) + H2O => H(+) + tetradecanoate + PE(0:0/14:0) [periplasmic space]. Genes: pldA
- Phospholipase A1 (phosphatidylethanolamine, n-C14:1) (periplasm) (PLIPA1E141pp): Phosphatidylethanolamine (ditetradec-7-enoyl, n-C14:1) + H2O => (9E)-tetradecenoic acid + 2-Acyl-sn-glycero-3-phosphoethanolamine (n-C14:1) + H(+) [periplasmic space]. Genes: pldA
- Phospholipase A1 (phosphatidylethanolamine, n-C16:1) (periplasm) (PLIPA1E161pp): Phosphatidylethanolamine (dihexadec-9enoyl, n-C16:1) + H2O => (9Z)-hexadecenoate + 2-Acyl-sn-glycero-3-phosphoethanolamine (n-C16:1) [periplasmic space]. Genes: pldA
- Phospholipase A1 (phosphatidylethanolamine, n-C18:1) (periplasm) (PLIPA1E181pp): Phosphatidylethanolamine (dioctadec-11-enoyl, n-C18:1) + H2O => (9Z)-octadecenoate + H(+) + 2-Acyl-sn-glycero-3-phosphoethanolamine (n-C18:1) [periplasmic space]. Genes: pldA
- Phospholipase A1 (phosphatidylglycerol, n-C12:0) (periplasm) (PLIPA1G120pp): dilauroyl phosphatidylglycerol + H2O => 2-Acyl-sn-glycero-3-phosphoglycerol (n-C12:0) + dodecanoate [periplasmic space]. Genes: pldA
- Phospholipase A1 (phosphatidylglycerol, n-C14:0) (periplasm) (PLIPA1G140pp): Phosphatidylglycerol (ditetradecanoyl, n-C14:0) + H2O => 2-tetradecanoyl-sn-glycero-3-phospho-(1'-sn-glycerol) + tetradecanoate [periplasmic space]. Genes: pldA
- Phospholipase A1 (phosphatidylglycerol, n-C14:1) (periplasm) (PLIPA1G141pp): Phosphatidylglycerol (ditetradec-7-enoyl, n-C14:1) + H2O => (9E)-tetradecenoic acid + H(+) + 2-Acyl-sn-glycero-3-phosphoglycerol (n-C14:1) [periplasmic space]. Genes: pldA
- Phospholipase A1 (phosphatidylglycerol, n-C16:0) (periplasm) (PLIPA1G160pp): dipalmitoyl phosphatidylglycerol + H2O => hexadecanoate + 2-hexadecanoyl-sn-glycero-3-phospho-(1'-sn-glycerol) [periplasmic space]. Genes: pldA
- Phospholipase A1 (phosphatidylglycerol, n-C16:1) (periplasm) (PLIPA1G161pp): Phosphatidylglycerol (dihexadec-9-enoyl, n-C16:1) + H2O => (9Z)-hexadecenoate + 2-Acyl-sn-glycero-3-phosphoglycerol (n-C16:1) [periplasmic space]. Genes: pldA
- Phospholipase A1 (phosphatidylglycerol, n-C18:0) (periplasm) (PLIPA1G180pp): distearoyl phosphatidylglycerol + H2O => octadecanoate + 2-Acyl-sn-glycero-3-phosphoglycerol (n-C18:0) [periplasmic space]. Genes: pldA
- Phospholipase A1 (phosphatidylglycerol, n-C18:1) (periplasm) (PLIPA1G181pp): Phosphatidylglycerol (dioctadec-11-enoyl, n-C18:1) + H2O => (9Z)-octadecenoate + H(+) + 2-Acyl-sn-glycero-3-phosphoglycerol (n-C18:1) [periplasmic space]. Genes: pldA
- Phospholipase A2 (phosphatidate, n-C16:1) (periplasm) (PLIPA2A161pp): 1,2-dihexadec-9-enoyl-sn-glycerol 3-phosphate + H2O => (9Z)-hexadecenoate + 1-hexadec-9-enoyl-sn-glycerol 3-phosphate [periplasmic space]. Genes: pldA
- Phospholipase A2 (phosphatidate, n-C18:1) (periplasm) (PLIPA2A181pp): 1,2-dioctadec-11-enoyl-sn-glycerol 3-phosphate + H2O => (9Z)-octadecenoate + 1-(11E-octadecenoyl)-sn-glycero-3-phosphate + 2 H(+) [periplasmic space]. Genes: pldA
- Phospholipase A2 (phosphatidylethanolamine, n-C12:0) (periplasm) (PLIPA2E120pp): 1,2-didodecanoyl-sn-glycero-3-phosphoethanolamine + H2O => PE(12:0/0:0) + H(+) + dodecanoate [periplasmic space]. Genes: pldA
- Phospholipase A2 (phosphatidylethanolamine, n-C14:0) (periplasm) (PLIPA2E140pp): Phosphatidylethanolamine (ditetradecanoyl, n-C14:0) + H2O => 1-tetradecanoyl-sn-glycero-3-phosphoethanolamine + H(+) + tetradecanoate [periplasmic space]. Genes: pldA
- Phospholipase A2 (phosphatidylethanolamine, n-C14:1) (periplasm) (PLIPA2E141pp): Phosphatidylethanolamine (ditetradec-7-enoyl, n-C14:1) + H2O => (9E)-tetradecenoic acid + H(+) + 1-Acyl-sn-glycero-3-phosphoethanolamine (n-C14:1) [periplasmic space]. Genes: pldA
- Phospholipase A2 (phosphatidylethanolamine, n-C16:0) (periplasm) (PLIPA2E160pp): 1,2-dihexadecanoyl-sn-glycero-3-phosphoethanolamine + H2O => hexadecanoate + H(+) + 1-hexadecanoyl-sn-glycero-3-phosphoethanolamine [periplasmic space]. Genes: pldA
- Phospholipase A2 (phosphatidylethanolamine, n-C16:1) (periplasm) (PLIPA2E161pp): Phosphatidylethanolamine (dihexadec-9enoyl, n-C16:1) + H2O => (9Z)-hexadecenoate + H(+) + a 1-acyl-sn-glycero-3-phosphoethanolamine (n-C16:1) [periplasmic space]. Genes: pldA
- Phospholipase A2 (phosphatidylethanolamine, n-C18:1) (periplasm) (PLIPA2E181pp): Phosphatidylethanolamine (dioctadec-11-enoyl, n-C18:1) + H2O => (9Z)-octadecenoate + H(+) + 1-Oleoylglycerophosphoethanolamine (Delta 9) [periplasmic space]. Genes: pldA
- Phospholipase A2 (phosphatidylglycerol, n-C12:0) (periplasm) (PLIPA2G120pp): dilauroyl phosphatidylglycerol + H2O => 1-dodecanoyl-sn-glycero-3-phospho-(1'-sn-glycerol) + H(+) + dodecanoate [periplasmic space]. Genes: pldA
- Phospholipase A2 (phosphatidylglycerol, n-C14:0) (periplasm) (PLIPA2G140pp): Phosphatidylglycerol (ditetradecanoyl, n-C14:0) + H2O => 1-tetradecanoyl-sn-glycero-3-phospho-(1'-sn-glycerol) + H(+) + tetradecanoate [periplasmic space]. Genes: pldA
- Phospholipase A2 (phosphatidylglycerol, n-C14:1) (periplasm) (PLIPA2G141pp): Phosphatidylglycerol (ditetradec-7-enoyl, n-C14:1) + H2O => (9E)-tetradecenoic acid + H(+) + 1-Acyl-sn-glycero-3-phosphoglycerol (n-C14:1) [periplasmic space]. Genes: pldA
- Phospholipase A2 (phosphatidylglycerol, n-C16:0) (periplasm) (PLIPA2G160pp): dipalmitoyl phosphatidylglycerol + H2O => hexadecanoate + 2 H(+) + 1-hexadecanoyl-sn-glycero-3-phospho-(1'-sn-glycerol) [periplasmic space]. Genes: pldA
- Phospholipase A2 (phosphatidylglycerol, n-C16:1) (periplasm) (PLIPA2G161pp): Phosphatidylglycerol (dihexadec-9-enoyl, n-C16:1) + H2O => (9Z)-hexadecenoate + PG(16:1(9Z)/0:0) [periplasmic space]. Genes: pldA
- Phospholipase A2 (phosphatidylglycerol, n-C18:0) (periplasm) (PLIPA2G180pp): distearoyl phosphatidylglycerol + H2O => 1-octadecanoyl-sn-glycero-3-phospho-(1'-sn-glycerol) + 2 H(+) + octadecanoate [periplasmic space]. Genes: pldA
- Phospholipase A2 (phosphatidylglycerol, n-C18:1) (periplasm) (PLIPA2G181pp): Phosphatidylglycerol (dioctadec-11-enoyl, n-C18:1) + H2O => (9Z)-octadecenoate + H(+) + 1-Acyl-sn-glycero-3-phosphoglycerol (n-C18:1) [periplasmic space]. Genes: pldA
- Phosphonate hydrogenase (periplasm) (PPTHpp): phosphonate + H2O => H2 + phosphate [periplasmic space]. Genes: phoA
- Phosphatidylserine decarboxylase (n-C14:0) (PSD140): 2 H(+) + Phosphatidylserine (ditetradecanoyl, n-C14:0) => Phosphatidylethanolamine (ditetradecanoyl, n-C14:0) + CO2 [cytoplasm]. Genes: psd
- Phosphatidylserine decarboxylase (n-C14:1) (PSD141): 2 H(+) + Phosphatidylserine (ditetradec-7-enoyl, n-C14:1) => CO2 + Phosphatidylethanolamine (ditetradec-7-enoyl, n-C14:1) [cytoplasm]. Genes: psd
- Phosphatidylserine syntase (n-C14:0) (PSSA140): CDP-1,2-ditetradecanoylglycerol + L-serine => CMP + 2 H(+) + Phosphatidylserine (ditetradecanoyl, n-C14:0) [cytoplasm]. Genes: pssA
- Phosphatidylserine syntase (n-C14:1) (PSSA141): CDP-1,2-ditetradec-7-enoylglycerol + L-serine => CMP + 2 H(+) + Phosphatidylserine (ditetradec-7-enoyl, n-C14:1) [cytoplasm]. Genes: pssA
- Rhamnosyltransferase I (LPS core biosynthesis) (RHAT1): inner core oligosaccharide-lipid A with Kdo(III) (E. coli) + dTDP-beta-L-rhamnose + 3 H(+) => dTDP + Inner core oligosaccharide lipid A (E coli) [cytoplasm]. Genes: waaS
- Ribonucleoside-triphosphate reductase (ATP) (flavodoxin) (RNTR1c): ATP + Flavodoxin (reduced) - obsolete => dATP + Flavodoxin (oxidized) - obsolete + H2O [cytoplasm]. Genes: (fpr and fldA and nrdD and nrdG) or (fpr and fldB and nrdD and nrdG) or (fldA and nrdD) or (fldB and nrdD)
- Ribonucleoside-triphosphate reductase (GTP) (flavodoxin) (RNTR2c): GTP + Flavodoxin (reduced) - obsolete => dGTP + Flavodoxin (oxidized) - obsolete + H2O [cytoplasm]. Genes: (fpr and fldA and nrdD and nrdG) or (fpr and fldB and nrdD and nrdG) or (fldA and nrdD) or (fldB and nrdD)
- Ribonucleoside-triphosphate reductase (CTP) (flavodoxin) (RNTR3c): CTP + Flavodoxin (reduced) - obsolete => dCTP + Flavodoxin (oxidized) - obsolete + H2O [cytoplasm]. Genes: (fpr and fldA and nrdD and nrdG) or (fpr and fldB and nrdD and nrdG) or (fldA and nrdD) or (fldB and nrdD)
- Ribonucleoside-triphosphate reductase (UTP) (flavodoxin) (RNTR4c): UTP + Flavodoxin (reduced) - obsolete => dUTP + Flavodoxin (oxidized) - obsolete + H2O [cytoplasm]. Genes: (fpr and fldA and nrdD and nrdG) or (fpr and fldB and nrdD and nrdG) or (fldA and nrdD) or (fldB and nrdD)
- Trans-2-decenoyl-ACP isomerase (T2DECAI): Cis-dec-3-enoyl-[acyl-carrier protein] (n-C10:1) <=> Trans-Dec-2-enoyl-[acyl-carrier protein] [cytoplasm]. Genes: fabA
- Thiazole phosphate synthesis (THZPSN): ATP + L-tyrosine + 1-deoxy-D-xylulose 5-phosphate + L-cysteine => 4-hydroxybenzyl alcohol + L-alanine + diphosphate + AMP + CO2 + H(+) + 4-methyl-5-(2-phosphooxyethyl)-thiazole + H2O [cytoplasm]. Genes: iscS and thiF and thiG and thiH and thiI and thiS
- UDP-N-acetylmuramoyl-L-alanyl-D-gamma-glutamyl-meso-2,6-diaminopimelate-D-alanine L,D-carboxypeptidase (UM4PCP): UDP-N-acetylmuramoyl-L-alanyl-D-gamma-glutamyl-meso-2,6-diaminopimelate-D-alanine + H2O => D-alanine + UDP-N-acetyl-alpha-D-muramoyl-L-alanyl-gamma-D-glutamyl-meso-2,6-diaminopimelate [cytoplasm]. Genes: ldcA
- Undecaprenyl phosphate-L-Ara4FN transferase (UPLA4FNT): Uridine 5''-diphospho-{beta}-4-deoxy-4-formamido-L-arabinose + Undecaprenyl phosphate => UDP + 2 H(+) + Undecaprenyl phosphate-4-amino-4-formyl-L-arabinose [cytoplasm]. Genes: arnC
- 2,3-diketo-5-methylthio-1-phosphopentane degradation reaction (DKMPPD): 5-methylsulfanyl-2,3-dioxopentyl phosphate + O2 + H2O => 2 H(+) + 4-methylsulfanyl-2-oxobutanoate + formate + phosphate [cytoplasm]
- Carnitine-CoA Ligase (CRNCAL2): (R)-carnitine + CoA + ATP => ADP + (R)-carnitinyl-CoA + phosphate [cytoplasm]. Genes: caiC
- 2,3-diketo-5-methylthio-1-phosphopentane degradation reaction (DKMPPD3): 2 NAD(+) + 5-methylsulfanyl-2,3-dioxopentyl phosphate + 3 H2O => 2 NADH + 4 H(+) + 4-methylsulfanyl-2-oxobutanoate + formate + phosphate [cytoplasm]
- LPS heptose kinase II (LPS core synthesis) (HEPK2): ATP + inner core oligosaccharide-lipid A => ADP + H(+) + phospho-heptosyl-phospho-heptosyl-heptosyl-Kdo2-lipidA [cytoplasm]. Genes: waaY
- 4-amino-2-methyl-5-phosphomethylpyrimidine synthetase (AMPMS2): 5-amino-1-(5-phospho-beta-D-ribosyl)imidazole + NAD(+) + H2O => 4-amino-2-methyl-5-(phosphooxymethyl)pyrimidine + NADH + 4 H(+) + 2 formate [cytoplasm]. Genes: thiC
- Enterobacterial common antigen (x4) O-antigen ligase (periplasm) (ECA4OALpp): (enterobacterial common antigen)x4 undecaprenyl-diphosphate + 2 H(+) + Core oligosaccharide lipid A => undecaprenyl diphosphate + (enterobacterial common antigen)x4 core oligosaccharide lipid A [periplasmic space]. Genes: waaL
- Enterobacterial common antigen polymerase (periplasm) (ECAP2pp): Undecaprenyl-diphospho N-acetylglucosamine-N-acetylmannosaminuronate-N-acetamido-4,6-dideoxy-D-galactose + (enterobacterial common antigen)x2 undecaprenyl-diphosphate + 2 H(+) => (enterobacterial common antigen)x3 undecaprenyl-diphosphate + undecaprenyl diphosphate [periplasmic space]. Genes: wzyE and wzzE
- Enterobacterial common antigen polymerase (periplasm) (ECAP3pp): Undecaprenyl-diphospho N-acetylglucosamine-N-acetylmannosaminuronate-N-acetamido-4,6-dideoxy-D-galactose + (enterobacterial common antigen)x3 undecaprenyl-diphosphate + 2 H(+) => (enterobacterial common antigen)x4 undecaprenyl-diphosphate + undecaprenyl diphosphate [periplasmic space]. Genes: wzyE and wzzE
- Glucosyltransferase I (LPS core synthesis) (GLCTR1): UDP-alpha-D-glucose + Inner core oligosaccharide lipid A (E coli) => UDP + H(+) + Glucosyl-inner core oligosaccharide lipid A [cytoplasm]. Genes: waaG
- Lysophospholipase L1 (2-acylglycerophosphoethanolamine, n-C18:0) (periplasm) (LPLIPAL1E180pp): 1-octadecanoyl-sn-glycero-3-phosphoethanolamine + H2O => glycerophosphatidylethanolamine + H(+) + octadecanoate [periplasmic space]. Genes: tesA
- Phospholipase A2 (phosphatidylethanolamine, n-C18:0) (periplasm) (PLIPA2E180pp): 1,2-distearoylphosphatidylethanolamine + H2O => H(+) + octadecanoate + 1-octadecanoyl-sn-glycero-3-phosphoethanolamine [periplasmic space]. Genes: pldA
- Glycogen phosphorylase (GLCP): alpha-maltotetraose + phosphate => D-glucopyranose 1-phosphate [cytoplasm]. Genes: glgP or malP
- Glucuronate 1-phosphate phosphatase (periplasm) (GUR1PPpp): 1-phospho-alpha-D-glucuronate + H2O => D-glucuronate + phosphate [periplasmic space]
- 4-amino-4-deoxy-L-arabinotransferase (LPS lipid A modification, periplasmic face of membrane)) (LA4NTpp): Core oligosaccharide lipid A + Undecaprenyl phosphate-4-amino-4-deoxy-L-arabinose => Undecaprenyl phosphate + 4-Amino-4-deoxy-L-arabinose modified core oligosaccharide lipid A [periplasmic space]. Genes: arnT
- Lipid A:hexadecanoate transferase (n-C16:0) (extracellular membrane) (LIPAHTex): hexadecanoate + H(+) + alpha-Kdo-(2->4)-alpha-Kdo-(2->6)-lipid A (E. coli) => Hepta-acylated KDO(2)-lipid (A) + H2O [extracellular region]. Genes: pagP
- Murein crosslinking transpeptidase 1A:(A2pm->D-ala) (periplasm) (MCTP1App): 4 H(+) + Two linked disacharide pentapeptide murein units (uncrosslinked, middle of chain) => D-alanine + two disacharide linked murein units, pentapeptide crosslinked tetrapeptide (A2pm->D-ala) (middle of chain) [periplasmic space]. Genes: ftsI or mrdA or mrcA or mrcB
- Murein D,D-endopeptidase (murein3px4p) (periplasm) (MDDEP2pp): a peptidoglycan with D,D tripeptide-tetrapeptide crosslinks  (meso-diaminopimelate containing) + H2O => Two linked disacharide tetrapeptide and tripeptide murein units (uncrosslinked, middle of chain) [periplasmic space]. Genes: dacB or mepA or pbpG
- Murein D,D-endopeptidase (murein5px4p) (periplasm) (MDDEP3pp): two disacharide linked murein units, pentapeptide crosslinked tetrapeptide (A2pm->D-ala) (middle of chain) + H2O => 4 H(+) + Two linked disacharide pentapeptide and tetrapeptide murein units (uncrosslinked, middle of chain) [periplasmic space]. Genes: dacB or mepA or pbpG
- 3-deoxy-D-manno-octulosonic acid transferase III (LPS core biosynthesis) (MOAT3C): CMP-3-deoxy-alpha-D-manno-octulosonic acid + phospho-heptosyl-phospho-heptosyl-heptosyl-Kdo2-lipidA => CMP + inner core oligosaccharide-lipid A with Kdo(III) (E. coli) + H(+) [cytoplasm]. Genes: waaZ
- Ribonucleoside-diphosphate reductase (ADP) (glutaredoxin) (RNDR1b): ADP + Glutaredoxin (reduced) => Glutaredoxin (oxidized) + dADP + H2O [cytoplasm]. Genes: (grxA and nrdE and nrdF) or (grxB and nrdE and nrdF) or (grxC and nrdE and nrdF) or (grxD and nrdE and nrdF)
- Ribonucleoside-diphosphate reductase (GDP) (glutaredoxin) (RNDR2b): GDP + Glutaredoxin (reduced) => dGDP + Glutaredoxin (oxidized) + H2O [cytoplasm]. Genes: (grxA and nrdE and nrdF) or (grxB and nrdE and nrdF) or (grxC and nrdE and nrdF) or (grxD and nrdE and nrdF)
- Ribonucleoside-diphosphate reductase (CDP) (glutaredoxin) (RNDR3b): CDP + Glutaredoxin (reduced) => dCDP + Glutaredoxin (oxidized) + H2O [cytoplasm]. Genes: (grxA and nrdE and nrdF) or (grxB and nrdE and nrdF) or (grxC and nrdE and nrdF) or (grxD and nrdE and nrdF)
- Ribonucleoside-diphosphate reductase (UDP) (glutaredoxin) (RNDR4b): UDP + Glutaredoxin (reduced) => dUDP + Glutaredoxin (oxidized) + H2O [cytoplasm]. Genes: (grxA and nrdE and nrdF) or (grxB and nrdE and nrdF) or (grxC and nrdE and nrdF) or (grxD and nrdE and nrdF)
- Trimethylamine N-oxide reductase (demethylmenaquinol 8) (TMAOR2): H(+) + 2-demethylmenaquinol-8 + trimethylamine N-oxide => trimethylamine + 2-demethylmenaquinone-8 + H2O [cytoplasm]. Genes: dmsA and dmsB and dmsC
- Undecaprenyl-diphosphatase (periplasm) (UDCPDPpp): undecaprenyl diphosphate + H2O => 3 H(+) + Undecaprenyl phosphate + phosphate [periplasmic space]. Genes: pgpB or bacA or ybjG
- Undecaprenyl-diphosphatase (UDCPDP): undecaprenyl diphosphate + H2O => 3 H(+) + Undecaprenyl phosphate + phosphate [cytoplasm]. Genes: pgpB or bacA or ybjG
- Undecaprenyl phosphate-L-Ara4FN formylase (UPLA4FNF): Undecaprenyl phosphate-4-amino-4-formyl-L-arabinose + H2O => formate + Undecaprenyl phosphate-4-amino-4-deoxy-L-arabinose [cytoplasm]
- 2-succinyl-6-hydroxy-2,4-cyclohexadiene 1-carboxylate synthase (SHCHCS2): isochorismate + Succinate semialdehyde-thiamin diphosphate anion => 2-succinyl-6-hydroxycyclohexa-2,4-diene-1-carboxylic acid + pyruvate + thiamine diphosphate [cytoplasm]. Genes: menD
